Organism: Silicimonas algicola. Proteins placed by automatic annotation (unreviewed entries).

Member: L-erythrulose-1-phosphate isomerase (EC 5.3.1.33). Genes: tpiA (C8D95_102413, A0A316GC28)
  L-erythrulose 1-phosphate = D-erythrulose 4-phosphate [RHEA:49588]

Pathway: erythritol degradation (carbohydrate metabolism) in Silicimonas algicola.
